# optic disk drusen

Organism: Mus musculus
Source: Rat Genome Database disease ontology annotations
Evidence codes: ISO sequence orthology

Optic disk bodies composed primarily of acid mucopolysaccharides that may produce pseudopapilledema (elevation of the optic disk without associated INTRACRANIAL HYPERTENSION) and visual field deficits. Drusen may also occur in the retina (see RETINAL DRUSEN). (Miller et al., Clinical Neuro-Ophthalmology, 4th ed, p355)

Genes annotated directly (3):
- Mtor (mechanistic target of rapamycin kinase): ISO from ClinVar PMID:25741868
- Rho (rhodopsin): ISO from ClinVar PMID:10967073
- Fn1 (fibronectin 1): ISO from ClinVar PMID:25741868

Further genes annotated to more specific terms (4):
- C1qtnf5 (C1q and tumor necrosis factor related protein 5)
- Efemp1 (epidermal growth factor-containing fibulin-like extracellular matrix protein 1)
- Mfrp (membrane frizzled-related protein)
- Prph2 (peripherin 2)

Identifier: DOID:13561
Synonyms: drusen of optic disc; optic disc drusen; Optic Disk Drusens; optic nerve drusen; optic nerve head drusen
Parent terms: is a optic nerve disease
Child terms with annotated genes: Doyne honeycomb retinal dystrophy (2); isolated microphthalmia 5 (2)
